Protoporphyrin-IX biosynthesis in Sphingomonas palmae

Class: Porphyrin-containing compound metabolism. Proteins placed by automatic annotation (unreviewed entries).

Sub-pathway: 5-aminolevulinate from glycine
Step 1 of 1: 5-aminolevulinate synthase (EC 2.3.1.37). Genes: SAMN05216382_2996 (A0A1H7UJ85)
  succinyl-CoA + glycine + H(+) = 5-aminolevulinate + CO2 + CoA [RHEA:12921]

Sub-pathway: coproporphyrinogen-III from 5-aminolevulinate
Step 1 of 4: porphobilinogen synthase (EC 4.2.1.24). Genes: SAMN05216382_0421 (A0A1H7H560)
  2 5-aminolevulinate = porphobilinogen + 2 H2O + H(+) [RHEA:24064]
Step 2 of 4: hydroxymethylbilane synthase (EC 2.5.1.61). Genes: hemC (SAMN05216382_2337, A0A1H7RSM9)
  4 porphobilinogen + H2O = hydroxymethylbilane + 4 NH4(+) [RHEA:13185]
Step 4 of 4: uroporphyrinogen decarboxylase (EC 4.1.1.37). Genes: hemE (SAMN05216382_2423, A0A1H7S248)
  uroporphyrinogen III + 4 H(+) = coproporphyrinogen III + 4 CO2 [RHEA:19865]

Sub-pathway: protoporphyrin-IX from protoporphyrinogen-IX
Step 1 of 1. Genes: SAMN05216382_2422 (A0A1H7S2D8)
  protoporphyrinogen IX + 3 A = protoporphyrin IX + 3 AH2 [RHEA:62000]
